Pathway: Thiamine metabolism - Candidatus Bipolaricaulis sibiricus
KEGG pathway bih00730
Organism: Candidatus Bipolaricaulis sibiricus (Prokaryotes > Bacteria > Bacteria incertae sedis > Bipolaricaulis)
The steps and any description are KEGG's general ones. This genome's genes are matched to them by orthology.
Class: Metabolism > Metabolism of cofactors and vitamins

Reactions:
- Thiamin monophosphate => Thiamin diphosphate. ATP + Thiamin monophosphate <=> ADP + Thiamin diphosphate (R00617, EC 2.7.4.16). Catalysed by thiamine-monophosphate kinase: BIP78_0783.
- Thiamin diphosphate => Thiamin monophosphate. Thiamin diphosphate + H2O <=> Thiamin monophosphate + Orthophosphate (R00615, EC 3.6.1.15). Catalysed by nucleoside-triphosphatase: BIP78_0873.
- Thiamin diphosphate => Thiamin triphosphate. Thiamin diphosphate + ADP <=> Thiamin triphosphate + AMP (R11319, EC 2.7.4.3). Catalysed by adenylate kinase: BIP78_0688.
